One subsystem of EMBL GEMs Perlucidibaca piscinae DSM 21586, a genome-scale metabolic model of Perlucidibaca piscinae DSM 21586: 15 reactions and 11 genes.
The model file names no subsystems; reactions are grouped by the subsystem or pathway that their identifiers have in BiGG, VMH, KEGG or MetaCyc, so a group may be only a fragment of its pathway.

reaction | equation | compartment | EC | gene rule | PMID
3-deoxy -D-manno-octulosonic -acid 8-phosphate synthase | D-Arabinose 5-phosphate + H2O + Phosphoenolpyruvate -> 3-Deoxy-D-manno-octulosonate 8-phosphate + Phosphate | cytosol | 2.5.1.55 | WP_022956296.1 | -
3-deoxy-manno-octulosonate-8-phosphatase | H2O + 3-Deoxy-D-manno-octulosonate 8-phosphate -> 3-Deoxy-D-manno-2-octulosonate + Phosphate | cytosol | 3.1.3.45 | WP_026913438.1 | -
3-deoxy-manno-octulosonate cytidylyltransferase | CTP + 3-Deoxy-D-manno-2-octulosonate -> CMP-3-deoxy-D-manno-octulosonate + Diphosphate | cytosol | 2.7.7.38 | WP_022956351.1 | -
3-deoxy-D-manno-octulosonic acid transferase | CMP-3-deoxy-D-manno-octulosonate + 2,3,2'3'-Tetrakis(beta-hydroxymyristoyl)-D-glucosaminyl-1,6-beta-D-glucosamine 1,4'-bisphosphate -> CMP + H+ + KDO-lipid IV(A) | cytosol | 2.4.99.12 | WP_026913078.1 | -
3-deoxy-D-manno-octulosonic acid transferase | CMP-3-deoxy-D-manno-octulosonate + KDO-lipid IV(A) -> CMP + H+ + KDO(2)-lipid IV(A) | cytosol | 2.4.99.13 | WP_026913078.1 | -
Galactosyltransferase LPS O antigen biosynthesis | Undecaprenyl phosphate + UDPgalactose -> UMP + Undecaprenyl-diphosphate-galactose | cytosol | - | - | -
Rhamnosyl transferase LPS O antigen biosynthesis | DTDP-L-rhamnose + Undecaprenyl-diphosphate-galactose -> DTDP + H+ + Undecaprenyl-diphosphate-galactose-rhamnose | cytosol | - | - | -
Mannosyl transferase LPS O antigen biosynthesis | GDP-D-mannose + Undecaprenyl-diphosphate-galactose-rhamnose -> GDP + H+ + Undecaprenyl-diphosphate-galactose-rhamnose-mannose | cytosol | - | - | -
Abequosyl transferase LPS O antigen biosynthesis | Undecaprenyl-diphosphate-galactose-rhamnose-mannose + CDP-abequose -> CDP + H+ + Undecaprenyl diphosphate galactose-rhamnose-mannose-abequose | cytosol | - | - | -
UDP-N-acetylglucosamine acyltransferase | (R)-3-Hydroxytetradecanoyl-[acyl-carrier protein] + UDP-N-acetyl-D-glucosamine <-> Acyl carrier protein + UDP-3-O-(3-hydroxytetradecanoyl)-N-acetylglucosamine | cytosol | 2.3.1.129 | WP_022956527.1 or (WP_022956365.1 and WP_022956527.1) | -
UDP-3-O-acetylglucosamine deacetylase | H2O + UDP-3-O-(3-hydroxytetradecanoyl)-N-acetylglucosamine -> Acetate + UDP-3-O-(3-hydroxytetradecanoyl)-D-glucosamine | cytosol | 3.5.1.108 | WP_022956635.1 | -
UDP-3-O-(3-hydroxymyristoyl)glucosamine acyltransferase | (R)-3-Hydroxytetradecanoyl-[acyl-carrier protein] + UDP-3-O-(3-hydroxytetradecanoyl)-D-glucosamine -> Acyl carrier protein + H+ + UDP-2,3-bis(3-hydroxytetradecanoyl)glucosamine | cytosol | 2.3.1.191 | WP_022956525.1 | -
Lipid A disaccaride synthase | 2,3-Bis(3-hydroxytetradecanoyl)-beta-D-glucosaminyl 1-phosphate + UDP-2,3-bis(3-hydroxytetradecanoyl)glucosamine -> H+ + Lipid A Disaccharide + UDP | cytosol | 2.4.1.182 | WP_022956528.1 | -
Tetraacyldisaccharide 4'kinase | ATP + Lipid A Disaccharide -> ADP + H+ + 2,3,2'3'-Tetrakis(beta-hydroxymyristoyl)-D-glucosaminyl-1,6-beta-D-glucosamine 1,4'-bisphosphate | cytosol | 2.7.1.130 | WP_022956349.1 | -
UDP-sugar hydrolase | H2O + UDP-2,3-bis(3-hydroxytetradecanoyl)glucosamine -> 2 H+ + 2,3-Bis(3-hydroxytetradecanoyl)-beta-D-glucosaminyl 1-phosphate + UMP | cytosol | 3.6.1.54 | WP_022956085.1 | -

Genes: WP_022956351.1, WP_026913438.1, WP_022956296.1, WP_022956528.1, WP_026913078.1, WP_022956349.1, WP_022956525.1, WP_022956527.1, WP_022956365.1, WP_022956635.1, WP_022956085.1

Subsystem: Lipopolysaccharide Biosynthesis / Recycling